Phospholipid metabolism in Eubacterium pyruvativorans

Class: Lipid metabolism. Proteins placed by automatic annotation (unreviewed entries).

Member: acyl phosphate:glycerol-3-phosphate acyltransferase (EC 2.3.1.275). Genes: plsY (SAMN05216508_101259, A0A1I7F4S7)
  an acyl phosphate + sn-glycerol 3-phosphate = a 1-acyl-sn-glycero-3-phosphate + phosphate [RHEA:34075]
Member: phosphate acyltransferase (EC 2.3.1.274). Genes: plsX (SAMN05216508_101264, A0A1I7F545)
  a fatty acyl-[ACP] + phosphate = an acyl phosphate + holo-[ACP] [RHEA:42292]
